Cell cycle organisation > mitosis and meiosis > sister chromatid separation > cohesin establishment > N-acetyltransferase cohesin cofactor (CTF7)
Phyllostachys edulis, MapMan bin assignment (PLAZA 5.0)

Identifier: 13.3.4.3.3
Parent bin: Cell cycle organisation > mitosis and meiosis > sister chromatid separation > cohesin establishment

Genes assigned to this bin (2):
- PH02Gene06662
- PH02Gene24445
